L-leucine biosynthesis in Thiobacillus denitrificans ATCC 25259

Class: Amino-acid biosynthesis. Proteins placed by automatic annotation (unreviewed entries).

Sub-pathway: L-leucine from 3-methyl-2-oxobutanoate
Step 4 of 4: branched-chain-amino-acid transaminase (EC 2.6.1.42). Genes: ilvE (Tbd_2134, Q3SH06)
  L-isoleucine + 2-oxoglutarate = (S)-3-methyl-2-oxopentanoate + L-glutamate [RHEA:24801]
  L-valine + 2-oxoglutarate = 3-methyl-2-oxobutanoate + L-glutamate [RHEA:24813]
  L-leucine + 2-oxoglutarate = 4-methyl-2-oxopentanoate + L-glutamate [RHEA:18321]
